Lipoic acid metabolism - Opitutus terrae
KEGG pathway ote00785
Organism: Opitutus terrae (Prokaryotes > Bacteria > Verrucomicrobiota > Opitutus)
Derived from the reference map by orthology, which does not show that the pathway is active here.
Class: Metabolism > Metabolism of cofactors and vitamins

## Pyruvate oxidation, pyruvate => acetyl-CoA (module M00307, complete in this genome)
Step 1: Pyruvate + Thiamin diphosphate => 2-(alpha-Hydroxyethyl)thiamine diphosphate. Pyruvate + Thiamin diphosphate <=> 2-(alpha-Hydroxyethyl)thiamine diphosphate + CO2 (R00014, EC 1.2.4.1). Catalysed by pyruvate dehydrogenase E1 component subunit alpha: Oter_2847; pyruvate dehydrogenase E1 component subunit beta: Oter_2846.
Step 2: 2-(alpha-Hydroxyethyl)thiamine diphosphate + Enzyme N6-(lipoyl)lysine <=> [Dihydrolipoyllysine-residue acetyltransferase] S-acetyldihydrolipoyllysine + Thiamin diphosphate (R03270, EC 1.2.4.1). Catalysed by pyruvate dehydrogenase E1 component subunit alpha: Oter_2847; pyruvate dehydrogenase E1 component subunit beta: Oter_2846.
Step 3: [Dihydrolipoyllysine-residue acetyltransferase] S-acetyldihydrolipoyllysine => Acetyl-CoA + Enzyme N6-(dihydrolipoyl)lysine. Acetyl-CoA + Enzyme N6-(dihydrolipoyl)lysine <=> CoA + [Dihydrolipoyllysine-residue acetyltransferase] S-acetyldihydrolipoyllysine (R02569, EC 2.3.1.12). Catalysed by pyruvate dehydrogenase E2 component (dihydrolipoyllysine-residue acetyltransferase): Oter_2845.
* Alternative to steps 1-3: Pyruvate => Acetyl-CoA. Pyruvate + CoA + NAD+ <=> Acetyl-CoA + CO2 + NADH + H+ (R00209, EC 1.2.1.104). Catalysed by pyruvate dehydrogenase E1 component subunit alpha: Oter_2847; pyruvate dehydrogenase E1 component subunit beta: Oter_2846; dihydrolipoyl dehydrogenase: Oter_2712, Oter_4192; pyruvate dehydrogenase E2 component (dihydrolipoyllysine-residue acetyltransferase): Oter_2845. Alternatively: 2 Reduced ferredoxin + Acetyl-CoA + CO2 + 2 H+ <=> 2 Oxidized ferredoxin + Pyruvate + CoA (R01196, EC 1.2.7.1). Catalysed by pyruvate-ferredoxin/flavodoxin oxidoreductase: Oter_0605. Alternatively: Pyruvate + CoA + Oxidized flavodoxin <=> Acetyl-CoA + CO2 + Reduced flavodoxin (R10866, EC 1.2.8.1). Catalysed by pyruvate-ferredoxin/flavodoxin oxidoreductase: Oter_0605.
Step 4: Enzyme N6-(dihydrolipoyl)lysine <=> Enzyme N6-(lipoyl)lysine. Enzyme N6-(dihydrolipoyl)lysine + NAD+ <=> Enzyme N6-(lipoyl)lysine + NADH + H+ (R07618, EC 1.8.1.4). Catalysed by dihydrolipoyl dehydrogenase: Oter_2712, Oter_4192.

## Lipoic acid biosynthesis, plants and bacteria, octanoyl-ACP => dihydrolipoyl-E2/H (module M00881, complete in this genome)
Step 1: Octanoyl-[acp] => [Lipoyl-carrier protein E2]-N6-octanoyl-L-lysine. Octanoyl-[acp] + Lipoyl-carrier protein E2 <=> [Lipoyl-carrier protein E2]-N6-octanoyl-L-lysine + Acyl-carrier protein (R12427, EC 2.3.1.181). Catalysed by lipoyl(octanoyl) transferase: Oter_2081.
Step 2: [Lipoyl-carrier protein E2]-N6-octanoyl-L-lysine => Enzyme N6-(dihydrolipoyl)lysine. [Lipoyl-carrier protein E2]-N6-octanoyl-L-lysine + [Fe-S] cluster scaffold protein carrying a [4Fe-4S]2+ cluster + 2 S-Adenosyl-L-methionine + 2 Reduced [2Fe-2S] ferredoxin + 8 H+ <=> Enzyme N6-(dihydrolipoyl)lysine + [Fe-S] cluster scaffold protein + 2 Hydrogen sulfide + 4 Fe2+ + 2 L-Methionine + 2 5'-Deoxyadenosine + 2 Oxidized [2Fe-2S] ferredoxin (R12423, EC 2.8.1.8). Catalysed by lipoyl synthase: Oter_2080.
Step 3: From the substrate of step 1: Octanoyl-[acp] => [Glycine cleavage system H]-N6-octanoyl-L-lysine. Octanoyl-[acp] + Glycine cleavage system H <=> [Glycine cleavage system H]-N6-octanoyl-L-lysine + Acyl-carrier protein (R12428, EC 2.3.1.181). Catalysed by lipoyl(octanoyl) transferase: Oter_2081; lipoyl(octanoyl) transferase: Oter_0851.
Step 4: [Glycine cleavage system H]-N6-octanoyl-L-lysine => Dihydrolipoylprotein. [Glycine cleavage system H]-N6-octanoyl-L-lysine + [Fe-S] cluster scaffold protein carrying a [4Fe-4S]2+ cluster + 2 S-Adenosyl-L-methionine + 2 Reduced [2Fe-2S] ferredoxin + 8 H+ <=> Dihydrolipoylprotein + [Fe-S] cluster scaffold protein + 2 Hydrogen sulfide + 4 Fe2+ + 2 L-Methionine + 2 5'-Deoxyadenosine + 2 Oxidized [2Fe-2S] ferredoxin (R12424, EC 2.8.1.8). Catalysed by lipoyl synthase: Oter_2080.

## Glycine cleavage system (module M00621, complete in this genome)
Step 1: Glycine + Lipoylprotein <=> [Protein]-S8-aminomethyldihydrolipoyllysine + CO2 (R03425, EC 1.4.4.2). Catalysed by glycine cleavage system P protein (glycine dehydrogenase): Oter_1929.
Step 2: [Protein]-S8-aminomethyldihydrolipoyllysine + Tetrahydrofolate <=> Dihydrolipoylprotein + 5,10-Methylenetetrahydrofolate + Ammonia (R04125, EC 2.1.2.10). Catalysed by glycine cleavage system T protein (aminomethyltransferase): Oter_3364.
Step 3: Dihydrolipoylprotein <=> Lipoylprotein. Dihydrolipoylprotein + NAD+ <=> Lipoylprotein + NADH + H+ (R03815, EC 1.8.1.4). Catalysed by dihydrolipoyl dehydrogenase: Oter_2712, Oter_4192.
Step 4: From the substrate of step 2: Glycine + Tetrahydrofolate => Ammonia + 5,10-Methylenetetrahydrofolate. Glycine + Tetrahydrofolate + NAD+ <=> 5,10-Methylenetetrahydrofolate + Ammonia + CO2 + NADH + H+ (R01221, EC 1.4.1.27). Catalysed by glycine cleavage system P protein (glycine dehydrogenase): Oter_1929; dihydrolipoyl dehydrogenase: Oter_2712, Oter_4192; glycine cleavage system T protein (aminomethyltransferase): Oter_3364; glycine cleavage system H protein: Oter_3363.

## Further reactions
* 2-Oxoglutarate + Thiamin diphosphate => 3-Carboxy-1-hydroxypropyl-ThPP. 2-Oxoglutarate + Thiamin diphosphate <=> 3-Carboxy-1-hydroxypropyl-ThPP + CO2 (R00621, EC 1.2.4.2). Catalysed by 2-oxoglutarate dehydrogenase E1 component: Oter_4190.
* 3-Carboxy-1-hydroxypropyl-ThPP + Enzyme N6-(lipoyl)lysine <=> [Dihydrolipoyllysine-residue succinyltransferase] S-succinyldihydrolipoyllysine + Thiamin diphosphate (R03316, EC 1.2.4.2). Catalysed by 2-oxoglutarate dehydrogenase E1 component: Oter_4190.
* Links Thiamin diphosphate + 3-Methyl-2-oxobutanoic acid and 2-Methyl-1-hydroxypropyl-ThPP. 3-Methyl-2-oxobutanoic acid + Thiamin diphosphate <=> 2-Methyl-1-hydroxypropyl-ThPP + CO2 (R07599, EC 1.2.4.4). Catalysed by 2-oxoisovalerate dehydrogenase E1 component: Oter_4204.
* Links 2-Methyl-1-hydroxypropyl-ThPP + Enzyme N6-(lipoyl)lysine and Thiamin diphosphate + [Dihydrolipoyllysine-residue (2-methylpropanoyl)transferase] S-(2-methylpropanoyl)dihydrolipoyllysine. 2-Methyl-1-hydroxypropyl-ThPP + Enzyme N6-(lipoyl)lysine <=> [Dihydrolipoyllysine-residue (2-methylpropanoyl)transferase] S-(2-methylpropanoyl)dihydrolipoyllysine + Thiamin diphosphate (R07600, EC 1.2.4.4). Catalysed by 2-oxoisovalerate dehydrogenase E1 component: Oter_4204.
* Links Thiamin diphosphate + 4-Methyl-2-oxopentanoate and 3-Methyl-1-hydroxybutyl-ThPP. 4-Methyl-2-oxopentanoate + Thiamin diphosphate <=> 3-Methyl-1-hydroxybutyl-ThPP + CO2 (R07601, EC 1.2.4.4). Catalysed by 2-oxoisovalerate dehydrogenase E1 component: Oter_4204.
* Links 3-Methyl-1-hydroxybutyl-ThPP + Enzyme N6-(lipoyl)lysine and Thiamin diphosphate + [Dihydrolipoyllysine-residue (2-methylpropanoyl)transferase] S-(3-methylbutanoyl)dihydrolipoyllysine. 3-Methyl-1-hydroxybutyl-ThPP + Enzyme N6-(lipoyl)lysine <=> [Dihydrolipoyllysine-residue (2-methylpropanoyl)transferase] S-(3-methylbutanoyl)dihydrolipoyllysine + Thiamin diphosphate (R07602, EC 1.2.4.4). Catalysed by 2-oxoisovalerate dehydrogenase E1 component: Oter_4204.
* Links Thiamin diphosphate + (S)-3-Methyl-2-oxopentanoic acid and 2-Methyl-1-hydroxybutyl-ThPP. (S)-3-Methyl-2-oxopentanoic acid + Thiamin diphosphate <=> 2-Methyl-1-hydroxybutyl-ThPP + CO2 (R07603, EC 1.2.4.4). Catalysed by 2-oxoisovalerate dehydrogenase E1 component: Oter_4204.
* Links 2-Methyl-1-hydroxybutyl-ThPP + Enzyme N6-(lipoyl)lysine and Thiamin diphosphate + [Dihydrolipoyllysine-residue (2-methylpropanoyl)transferase] S-(2-methylbutanoyl)dihydrolipoyllysine. 2-Methyl-1-hydroxybutyl-ThPP + Enzyme N6-(lipoyl)lysine <=> [Dihydrolipoyllysine-residue (2-methylpropanoyl)transferase] S-(2-methylbutanoyl)dihydrolipoyllysine + Thiamin diphosphate (R07604, EC 1.2.4.4). Catalysed by 2-oxoisovalerate dehydrogenase E1 component: Oter_4204.
* [Dihydrolipoyllysine-residue succinyltransferase] S-glutaryldihydrolipoyllysine => Enzyme N6-(dihydrolipoyl)lysine + Glutaryl-CoA. Glutaryl-CoA + Enzyme N6-(dihydrolipoyl)lysine <=> CoA + [Dihydrolipoyllysine-residue succinyltransferase] S-glutaryldihydrolipoyllysine (R02571, EC 2.3.1.61). Catalysed by 2-oxoglutarate dehydrogenase E2 component (dihydrolipoamide succinyltransferase): Oter_4191.
* [Dihydrolipoyllysine-residue succinyltransferase] S-succinyldihydrolipoyllysine => Succinyl-CoA + Enzyme N6-(dihydrolipoyl)lysine. Succinyl-CoA + Enzyme N6-(dihydrolipoyl)lysine <=> CoA + [Dihydrolipoyllysine-residue succinyltransferase] S-succinyldihydrolipoyllysine (R02570, EC 2.3.1.61). Catalysed by 2-oxoglutarate dehydrogenase E2 component (dihydrolipoamide succinyltransferase): Oter_4191.

## Modules complete in this genome
* Glycine cleavage system (M00621)
* Pyruvate oxidation, pyruvate => acetyl-CoA (M00307)
* Lipoic acid biosynthesis, plants and bacteria, octanoyl-ACP => dihydrolipoyl-E2/H (M00881)
